MapMan bin: Cell cycle organisation > cell cycle control > regulation > MuvB/DREAM regulatory complexes > component TCX5/6
Species: Marchantia polymorpha
Database: MapMan bin assignment (PLAZA 5.0)
Identifier: 13.1.2.1.3
Parent bin: Cell cycle organisation > cell cycle control > regulation > MuvB/DREAM regulatory complexes

Genes assigned to this bin (1):
- Mapoly0038s0096
